A KEGG organism pathway
Organism: Equus asinus (ass) (Eukaryotes > Animals > Mammals > Perissodactyla)
Genes are placed on KEGG's reference pathway by orthology. The organism may not use every step.

## Interactions and regulation (reference wiring, genes placed by orthology)
  Prostaglandin E2 activates PTGER2/PTGER4.
  PTGER2/PTGER4 activates GNAS/106825115 [GNAS].
  GNAS/106825115 [GNAS] activates ADCY1 group (ADCY1, ADCY2, ADCY3, ADCY4, ADCY5, ADCY6, ADCY7, ADCY8, ADCY9).
  ADCY1 group activates 3',5'-Cyclic AMP.
  3',5'-Cyclic AMP activates PRKACB/PRKACA.
  PRKACB/PRKACA activates TRPV1 by phosphorylation.
  PRKACB/PRKACA indirectly activates TRPV4.
  PRKACB/PRKACA indirectly inhibits TRPM8.
  Serotonin activates HTR2B/HTR2A/HTR2C.
  HTR2B/HTR2A/HTR2C activates GNAQ.
  GNAQ activates PLA2G4F group (PLA2G4F, PLA2G4D, PLA2G4E, PLA2G4B, PLA2G4A, PLA2G6) and PLCB4 group (PLCB4, PLCB1, PLCB3, PLCB2).
  PLA2G4F group activates Arachidonate.
  PLCB4 group activates D-myo-Inositol 1,4,5-trisphosphate and Diacylglycerol.
  D-myo-Inositol 1,4,5-trisphosphate activates ITPR1/ITPR2/ITPR3.
  Diacylglycerol activates PRKCE.
  PRKCE activates PPP1CA/PPP1CB/PPP1CC and TRPV1.
  PRKCE activates TRPA1 by phosphorylation.
  PPP1CA/PPP1CB/PPP1CC inhibits TRPM8 by dephosphorylation.
  KNG1 activates BDKRB2.
  BDKRB2 activates GNAQ.
  PLA2G4F group activates Arachidonate/(5Z,7E,9E,14Z,17Z)-Icosapentaenoate and Lysophospholipid.
  Arachidonate/(5Z,7E,9E,14Z,17Z)-Icosapentaenoate inhibits TRPM8.
  Lysophospholipid activates TRPM8.
  5,6-EET/8,9-EET activates TRPV4.
  F2RL1 activates GNAQ.
  Diacylglycerol activates PRKCA group (PRKCA, PRKCB, PRKCG, PRKCD, PRKCE, PRKCH, PRKCQ).
  PRKCA group activates TRPV4 by phosphorylation.
  Histamine activates HRH1.
  HRH1 activates GNAQ.
  ATP activates P2RY2.
  P2RY2 activates GNAQ.
  Calcium cation activates PRKCE and TRPA1.
  12(S)-HPETE activates TRPV1.
  H+ activates TRPV1 and ASIC1 group (ASIC1, ASIC2, ASIC3, ASIC4, ASIC5).
  Calcium cation activates TRPV1 and CALM1 group (CALM1, CALM2, CALML5, CALML3, CALM3, CALML6, CALML4).
  CALM1 group activates CAMK2B group (CAMK2B, CAMK2A, CAMK2D, CAMK2G).
  CAMK2B group activates TRPV1 by phosphorylation.
  Capsaicin activates TRPV1.
  12(S)-HPETE/15(S)-HPETE/5(S)-HETE activates TRPV1.
  Phorbol activates TRPV4.
  LOC106838557/LOC123286234/LOC123286693 activates IL1R1/IL1RAP.
  IL1R1/IL1RAP indirectly activates MAP2K3/MAP2K6.
  MAP2K3/MAP2K6 activates MAPK14 group (MAPK14, MAPK13, MAPK12, MAPK11, MAPK8, MAPK10, MAPK9).
  MAPK14 group indirectly activates TRPV1.
  Resiniferatoxin activates TRPV1.
  N-Arachidonyldopamine activates TRPV1.
  Anandamide activates TRPV1.
  Ethanol activates TRPV1.
  IGF1 activates TRPV2.
  (-)-Menthol activates TRPM8.
  Icilin activates TRPM8.
  1,8-Cineole activates TRPM8.
  Cinnamaldehyde activates TRPA1.
  Allyl isothiocyanate activates TRPA1.
  Allicin activates TRPA1.
  NGF activates NTRK1.
  NTRK1 activates PLCG1/PLCG2 and PIK3CA group (PIK3CA, PIK3CD, PIK3CB, PIK3R3, PIK3R2, PIK3R1).
  PIK3CA group activates PRKCD.
  PRKCD activates SRC.
  SRC activates TRPV1 by phosphorylation.
  TRPV1 indirectly activates TRPV1.
  PLCG1/PLCG2 activates Diacylglycerol and D-myo-Inositol 1,4,5-trisphosphate.
  PRKCE activates TRPV1 by phosphorylation.
  (+)-Camphor/(-)-Camphor activates TRPV3.
  2-Aminoethyl diphenylborinate activates TRPV3.
  Icilin activates TRPA1.

## Genes
  ALOX12 (106844160): polyunsaturated fatty acid lipoxygenase ALOX12 [K00458; EC 1.13.11.31]
  PIK3CA (106829313): phosphatidylinositol 4,5-bisphosphate 3-kinase catalytic subunit alpha isoform isoform X1 [K00922; EC 2.7.1.153]
  PIK3CD (106836695): phosphatidylinositol 4,5-bisphosphate 3-kinase catalytic subunit delta isoform isoform X1 [K00922; EC 2.7.1.153]
  PIK3CB (106838100): phosphatidylinositol 4,5-bisphosphate 3-kinase catalytic subunit beta isoform [K00922; EC 2.7.1.153]
  PLCG1 (106834358): 1-phosphatidylinositol 4,5-bisphosphate phosphodiesterase gamma-1 isoform X1 [K01116; EC 3.1.4.11]
  CALM1 (106825365): calmodulin-1 [K02183]
  CALM2 (106826025): calmodulin-2 [K02183]
  CALML5 (106833785): calmodulin-like protein 5 [K02183]
  CALML3 (106833786): calmodulin-like protein 3 [K02183]
  CALM3 (106845168): calmodulin-3 [K02183]
  CALML6 (106845190): LOW QUALITY PROTEIN: calmodulin-like protein 6 [K02183]
  CALML4 (106847177): calmodulin-like protein 4 isoform X2 [K02183]
  NGF (106835685): beta-nerve growth factor [K02582]
  PIK3R3 (106822593): phosphoinositide-3-kinase regulatory subunit alpha/beta/delta [K02649]
  PIK3R2 (106824993): LOW QUALITY PROTEIN: phosphatidylinositol 3-kinase regulatory subunit beta [K02649]
  PIK3R1 (106840141): phosphatidylinositol 3-kinase regulatory subunit alpha isoform X2 [K02649]
  PRKCA (106835567): protein kinase C alpha type isoform X1 [K02677; EC 2.7.11.13]
  NTRK1 (106828447): high affinity nerve growth factor receptor [K03176; EC 2.7.10.1]
  KNG1 (106832539): kininogen-1 isoform X1 [K03898]
  BDKRB2 (106832626): B1 bradykinin receptor isoform X5 [K03915]
  HRH1 (106827663): histamine H1 receptor [K04149]
  HTR2B (106827891): 5-hydroxytryptamine receptor 2B isoform X1 [K04157]
  HTR2A (106829676): 5-hydroxytryptamine receptor 2A isoform X1 [K04157]
  HTR2C (106840829): 5-hydroxytryptamine receptor 2C [K04157]
  F2RL1 (106824052): proteinase-activated receptor 2 [K04234]
  PTGER2 (106839484): prostaglandin E2 receptor EP2 subtype [K04259]
  PTGER4 (106824760): prostaglandin E2 receptor EP4 subtype [K04261]
  P2RY2 (106831668): P2Y purinoceptor 2 [K04269]
  PRKACB (106824036): cAMP-dependent protein kinase catalytic subunit beta isoform X1 [K04345; EC 2.7.11.11]
  PRKACA (106844316): cAMP-dependent protein kinase catalytic subunit alpha isoform X1 [K04345; EC 2.7.11.11]
  IL1R1 (106839400): interleukin-1 receptor type 1 isoform X2 [K04386]
  MAP2K3 (106825518): dual specificity mitogen-activated protein kinase kinase 3 [K04432; EC 2.7.12.2]
  MAP2K6 (106830236): dual specificity mitogen-activated protein kinase kinase 6 isoform X2 [K04433; EC 2.7.12.2]
  MAPK8 (106831384): mitogen-activated protein kinase 8 isoform X1 [K04440; EC 2.7.11.24]
  MAPK10 (106839421): mitogen-activated protein kinase 10 isoform X2 [K04440; EC 2.7.11.24]
  MAPK9 (106843729): mitogen-activated protein kinase 9 isoform X1 [K04440; EC 2.7.11.24]
  MAPK14 (106824547): mitogen-activated protein kinase 14 isoform X1 [K04441; EC 2.7.11.24]
  MAPK13 (106824582): mitogen-activated protein kinase 13 isoform X1 [K04441; EC 2.7.11.24]
  MAPK12 (106846005): mitogen-activated protein kinase 12 isoform X1 [K04441; EC 2.7.11.24]
  MAPK11 (106846006): mitogen-activated protein kinase 11 isoform X1 [K04441; EC 2.7.11.24]
  CAMK2B (106822866): calcium/calmodulin-dependent protein kinase type II subunit beta isoform X1 [K04515; EC 2.7.11.17]
  CAMK2A (106838495): calcium/calmodulin-dependent protein kinase type II subunit alpha isoform X1 [K04515; EC 2.7.11.17]
  CAMK2D (106843233): calcium/calmodulin-dependent protein kinase type II subunit delta isoform X1 [K04515; EC 2.7.11.17]
  CAMK2G (106843543): calcium/calmodulin-dependent protein kinase type II subunit gamma isoform X1 [K04515; EC 2.7.11.17]
  LOC106838557 (106838557): interleukin 1 beta [K04519]
  LOC123286234 (123286234): interleukin 1 beta [K04519]
  LOC123286693 (123286693): interleukin 1 beta [K04519]
  GNAS (106825087): guanine nucleotide-binding protein G(s) subunit alpha isoform X1 [K04632]
  106825115: neuroendocrine secretory protein 55 [K04632]
  GNAQ (106825688): guanine nucleotide-binding protein G(q) subunit alpha [K04634]
  IL1RAP (106832560): interleukin-1 receptor accessory protein [K04723]
  ASIC2 (106844545): acid-sensing ion channel 2 [K04828]
  ASIC1 (106845033): acid-sensing ion channel 1 [K04829]
  ASIC3 (106823327): acid-sensing ion channel 3 [K04830]
  ASIC4 (106840545): acid-sensing ion channel 4 [K04831]
  ASIC5 (106833094): acid-sensing ion channel 5 [K04832]
  ITPR1 (106848450): inositol 1,4,5-trisphosphate receptor type 1 isoform X1 [K04958]
  ITPR2 (106834887): inositol 1,4,5-trisphosphate receptor type 2 [K04959]
  ITPR3 (106834634): inositol 1,4,5-trisphosphate receptor type 3 isoform X1 [K04960]
  TRPV2 (106838866): transient receptor potential cation channel subfamily V member 2 [K04971]
  TRPV3 (106825734): transient receptor potential cation channel subfamily V member 3 [K04972]
  TRPV4 (106848085): transient receptor potential cation channel subfamily V member 4 [K04973]
  TRPM8 (106844862): transient receptor potential cation channel subfamily M member 8 [K04983]
  TRPA1 (106839196): transient receptor potential cation channel subfamily A member 1 [K04984]
  TRPV1 (106825740): transient receptor potential cation channel subfamily V member 1 [K05222]
  IGF1 (106827264): insulin-like growth factor I isoform X1 [K05459]
  SRC (106835088): proto-oncogene tyrosine-protein kinase Src [K05704; EC 2.7.10.2]
  PLCB4 (106823182): 1-phosphatidylinositol 4,5-bisphosphate phosphodiesterase beta-4 [K05858; EC 3.1.4.11]
  PLCB1 (106823191): 1-phosphatidylinositol 4,5-bisphosphate phosphodiesterase beta-1 isoform X1 [K05858; EC 3.1.4.11]
  PLCB3 (106833627): LOW QUALITY PROTEIN: 1-phosphatidylinositol 4,5-bisphosphate phosphodiesterase beta-3 [K05858; EC 3.1.4.11]
  PLCB2 (106835172): 1-phosphatidylinositol 4,5-bisphosphate phosphodiesterase beta-2 isoform X1 [K05858; EC 3.1.4.11]
  PLCG2 (106832855): 1-phosphatidylinositol 4,5-bisphosphate phosphodiesterase gamma-2 [K05859; EC 3.1.4.11]
  PRKCD (106822994): protein kinase C delta type isoform X1 [K06068; EC 2.7.11.13]
  PPP1CA (106833503): serine/threonine-protein phosphatase PP1-alpha catalytic subunit [K06269; EC 3.1.3.16]
  PPP1CB (106837075): serine/threonine-protein phosphatase PP1-beta catalytic subunit isoform X1 [K06269; EC 3.1.3.16]
  PPP1CC (106842216): serine/threonine-protein phosphatase PP1-gamma catalytic subunit [K06269; EC 3.1.3.16]
  106828038: cytochrome P450 2C18-like [K07413; EC 1.14.14.1]
  106842115: LOW QUALITY PROTEIN: cytochrome P450 2C21-like [K07413; EC 1.14.14.1]
  106842116: LOW QUALITY PROTEIN: cytochrome P450 2C21-like [K07413; EC 1.14.14.1]
  106842117: cytochrome P450 2C19-like isoform X1 [K07413; EC 1.14.14.1]
  106842118: cytochrome P450 2C42-like [K07413; EC 1.14.14.1]
  106846082: cytochrome P450 2C42-like isoform X1 [K07413; EC 1.14.14.1]
  106846096: cytochrome P450 2C19-like isoform X1 [K07413; EC 1.14.14.1]
  106846703: cytochrome P450 2C23-like [K07413; EC 1.14.14.1]
  CYP2J2 (106833456): cytochrome P450 2J2 [K07418; EC 1.14.14.1, 1.14.14.73, 1.14.14.74, 1.14.14.75]
  106833789: cytochrome P450 4A11-like isoform X1 [K07425; EC 1.14.14.80]
  106833867: cytochrome P450 4A6-like isoform X1 [K07425; EC 1.14.14.80]
  ADCY1 (106822932): adenylate cyclase type 1 isoform X1 [K08041; EC 4.6.1.1]
  ADCY2 (106823001): adenylate cyclase type 2 isoform X1 [K08042; EC 4.6.1.1]
  ADCY3 (106841140): adenylate cyclase type 3 isoform X1 [K08043; EC 4.6.1.1]
  ADCY4 (106848607): adenylate cyclase type 4 isoform X1 [K08044; EC 4.6.1.1]
  ADCY5 (106823728): LOW QUALITY PROTEIN: adenylate cyclase type 5 [K08045; EC 4.6.1.1]
  ADCY6 (106836825): adenylate cyclase type 6 isoform X1 [K08046; EC 4.6.1.1]
  ADCY7 (106824126): adenylate cyclase type 7 isoform X1 [K08047; EC 4.6.1.1]
  ADCY8 (106824833): adenylate cyclase type 8 isoform X1 [K08048; EC 4.6.1.1]
  ADCY9 (106826021): adenylate cyclase type 9 [K08049; EC 4.6.1.1]
  PLA2G4F (106841342): LOW QUALITY PROTEIN: cytosolic phospholipase A2 zeta [K16342; EC 3.1.1.4]
  PLA2G4D (106841343): cytosolic phospholipase A2 delta isoform X1 [K16342; EC 3.1.1.4]
  PLA2G4E (106841344): cytosolic phospholipase A2 epsilon [K16342; EC 3.1.1.4]
  PLA2G4B (106841348): cytosolic phospholipase A2 beta isoform X2 [K16342; EC 3.1.1.4]
  PLA2G4A (106846782): cytosolic phospholipase A2 isoform X1 [K16342; EC 3.1.1.4]
  PLA2G6 (106837612): 85/88 kDa calcium-independent phospholipase A2 isoform X1 [K16343; EC 3.1.1.4]
  PRKCE (106826113): protein kinase C epsilon type isoform X1 [K18050; EC 2.7.11.13]
  PRKCH (106848535): protein kinase C eta type isoform X1 [K18051; EC 2.7.11.13]
  PRKCQ (106831239): protein kinase C theta type isoform X1 [K18052; EC 2.7.11.13]
  PRKCB (106823831): protein kinase C beta type isoform X1 [K19662; EC 2.7.11.13]
  PRKCG (106840859): protein kinase C gamma type [K19663; EC 2.7.11.13]

This pathway is Inflammatory mediator regulation of TRP channels - Equus asinus (ass).
KEGG pathway eai04750
Class: Organismal Systems > Sensory system
